Organism: Cercospora zeae-maydis SCOH1-5. Proteins placed by automatic annotation (unreviewed entries).

Sub-pathway: XMP from IMP
Step 1 of 1: IMP dehydrogenase (EC 1.1.1.205). Genes: CERZMDRAFT_80735 (A0A6A6FTS3)
  IMP + NAD(+) + H2O = XMP + NADH + H(+) [RHEA:11708]

Pathway: XMP biosynthesis via de novo pathway (purine metabolism) in Cercospora zeae-maydis SCOH1-5.
